Cysteine biosynthesis in gamma proteobacterium HdN1

Genome GCA_000198515.1 (Gammaproteobacteria); 7 of 8 orthologous groups present.

- MET3, Sulfate adenylyltransferase small subunit (COG2046; EC 2.7.7.4): HDN1F_06470 (CBL44230.1, 405 aa)
  sulfate + ATP + H(+) = adenosine 5'-phosphosulfate + diphosphate
- CysC, Adenylylsulfate kinase (COG0529; EC 2.7.1.25): HDN1F_19040 (CBL45487.1, 218 aa)
  adenosine 5'-phosphosulfate + ATP = 3'-phosphoadenylyl sulfate + ADP + H(+)
- CysH, Phosphoadenylyl sulfate (PAPS) reductase (COG0175; EC 1.8.4.8): HDN1F_04170 (CBL44000.1, 245 aa)
  [thioredoxin]-disulfide + sulfite + adenosine 3',5'-bisphosphate + 2 H(+) = [thioredoxin]-dithiol + 3'-phosphoadenylyl sulfate
- CysJ, Sulfite reductase alpha subunit (flavoprotein) (COG0369; EC 1.8.1.2): HDN1F_05900 (CBL44173.1, 612 aa), HDN1F_08050 (CBL44388.1, 743 aa)
  hydrogen sulfide + 3 NADP(+) + 3 H2O = sulfite + 3 NADPH + 4 H(+)
- CysI, Sulfite reductase beta subunit (hemoprotein) (COG0155; EC 1.8.1.2): HDN1F_05910 (CBL44174.1, 561 aa), HDN1F_26280 (CBL46211.1, 653 aa)
  hydrogen sulfide + 3 NADP(+) + 3 H2O = sulfite + 3 NADPH + 4 H(+)
- CysE, Serine acetyltransferase (COG1045; EC 2.3.1.30): HDN1F_21700 (CBL45753.1, 258 aa)
  L-serine + acetyl-CoA = O-acetyl-L-serine + CoA
- CysK, Cysteine synthase (COG0031; EC 2.5.1.47): HDN1F_09430 (CBL44526.1, 327 aa)
  O-acetyl-L-serine + hydrogen sulfide = L-cysteine + acetate
Not found in this genome: CysN (COG2895)
